EMBL GEMs Actinopolymorpha cephalotaxi CPCC 202808: Membrane bioenergetics
Organism: Actinopolymorpha cephalotaxi CPCC 202808
3 reactions and 3 genes.
The model file names no subsystems; reactions are grouped by the subsystem or pathway that their identifiers have in BiGG, VMH, KEGG or MetaCyc, so a group may be only a fragment of its pathway.

reaction | equation | compartment | EC | gene rule | PMID
FMN reductase  NADPH dependent | FMN + H+ + Nicotinamide adenine dinucleotide phosphate - reduced => Nicotinamide adenine dinucleotide phosphate + Flavin mononucleotide reduced | cytosol | - | - | -
NADH dehydrogenase  Menaquinone 7  no proton | H+ + Nicotinamide adenine dinucleotide - reduced + Menaquinone 7 => Nicotinamide adenine dinucleotide + Menaquinol 7 | cytosol | - | WP_092881652.1 | -
Nitrate reductase | 2 H+ [cytosol] + Nitrate [cytosol] + Menaquinol 7 [cytosol] => H2O [cytosol] + Nitrite [cytosol] + 2 H+ [extracellular space] + Menaquinone 7 [cytosol] | several | - | WP_092881673.1 and WP_092881894.1 | -

Genes: WP_092881652.1, WP_092881673.1, WP_092881894.1